Generation of precursor metabolites and energy

Organism: Saccharum spontaneum
Source: Plant Reactome R-SSP-2961031; GO: generation of precursor metabolites and energy (GO:0006091)

Inferred computationally, by protein orthology, from the curated rice pathway; names of forms and residue numbers follow that pathway's proteins.

Parent pathway: Metabolism and regulation
Contains the pathways:
- Mitochondrial pyruvate metabolism
- TCA cycle (plant)

Participating genes (sub-pathways included) (38): Sspon.01G0002150-1P, Sspon.01G0002150-2B, Sspon.01G0002150-4D, Sspon.01G0009280-1A, Sspon.01G0020500-2C, Sspon.01G0020930-1A, Sspon.01G0020930-2B, Sspon.01G0020930-3D, Sspon.01G0049950-1B, Sspon.02G0004530-1A, Sspon.02G0004530-3C, Sspon.02G0007160-1A, Sspon.02G0007160-2C, Sspon.02G0052170-1C, Sspon.03G0010210-2B, Sspon.03G0014960-1A, Sspon.03G0014960-2B, Sspon.03G0014960-3C, Sspon.03G0016690-2B, Sspon.04G0015990-1A, Sspon.04G0015990-2B, Sspon.05G0004840-1A, Sspon.05G0004840-2B, Sspon.05G0004840-3D, Sspon.05G0008810-1A, Sspon.05G0008810-2C, Sspon.05G0008810-3D, Sspon.05G0027570-1B, Sspon.06G0009770-4D, Sspon.06G0009790-1A, Sspon.06G0012470-1A, Sspon.06G0012470-2B, Sspon.06G0023260-1B, Sspon.06G0023260-1P, Sspon.06G0023260-3D, Sspon.07G0030160-1C, Sspon.08G0000150-1A, Sspon.08G0000180-1A